Fatty acid degradation - Listeria swaminathanii UTK S2-0008
KEGG pathway liwa00071
Organism: Listeria swaminathanii UTK S2-0008
Genes are placed on KEGG's reference pathway by orthology. The organism may not use every step.
Only part of this genome's gene assignments is listed here.
Class: Metabolism > Lipid metabolism

## Reactions
- Primary alcohol <=> Aldehyde. Primary alcohol + NAD+ <=> Aldehyde + NADH + H+ (R00623, EC 1.1.1.1). Catalysed by acetaldehyde dehydrogenase / alcohol dehydrogenase: lap (QJV29_008065).
